Organism: Mycobacterium numidiamassiliense. Proteins placed by automatic annotation (unreviewed entries).

Member: UDP-glucose--hexose-1-phosphate uridylyltransferase (EC 2.7.7.12). Genes: MNAB215_912 (A0A2U3P4P1)
  alpha-D-galactose 1-phosphate + UDP-alpha-D-glucose = alpha-D-glucose 1-phosphate + UDP-alpha-D-galactose [RHEA:13989]

Pathway: galactose metabolism (carbohydrate metabolism) in Mycobacterium numidiamassiliense.
